Fatty acid beta-oxidation in Tateyamaria omphalii

Class: Lipid metabolism. Proteins placed by automatic annotation (unreviewed entries).

Member: 3-hydroxyacyl-CoA dehydrogenase (EC 1.1.1.35). Genes: BWR18_03145 (A0A1P8MS56), BWR18_00470 (A0A1P8MZT4)
  a (3S)-3-hydroxyacyl-CoA + NAD(+) = a 3-oxoacyl-CoA + NADH + H(+) [RHEA:22432]
Other members. Genes: BWR18_09870 (A0A1P8MV91)
